Carbon fixation in photosynthetic organisms - Halogeometricum borinquense
KEGG pathway hbo00710
Organism: Halogeometricum borinquense (Prokaryotes > Archaea > Methanobacteriota > Halogeometricum)
The steps and any description are KEGG's general ones. This genome's genes are matched to them by orthology.
Class: Metabolism > Energy metabolism

CAM (Crassulacean acid metabolism), dark (module M00168, complete in this genome):
1. Phosphoenolpyruvate + CO2 => Oxaloacetate. Orthophosphate + Oxaloacetate <=> H2O + Phosphoenolpyruvate + CO2 (R00345, EC 4.1.1.31). Catalysed by phosphoenolpyruvate carboxylase: Hbor_09540.
2. Oxaloacetate => (S)-Malate. (S)-Malate + NAD+ <=> Oxaloacetate + NADH + H+ (R00342, EC 1.1.1.37). Catalysed by malate dehydrogenase: Hbor_02300.

Reductive pentose phosphate cycle (Calvin cycle) (module M00165, partly present):
1. CO2 + D-Ribulose 1,5-bisphosphate => 3-Phospho-D-glycerate. D-Ribulose 1,5-bisphosphate + CO2 + H2O <=> 2 3-Phospho-D-glycerate (R00024, EC 4.1.1.39). Catalysed by ribulose-bisphosphate carboxylase large chain: Hbor_21570.
2. 3-Phospho-D-glycerate => 3-Phospho-D-glyceroyl phosphate. ATP + 3-Phospho-D-glycerate <=> ADP + 3-Phospho-D-glyceroyl phosphate (R01512, EC 2.7.2.3). Catalysed by phosphoglycerate kinase: Hbor_27010.
3. 3-Phospho-D-glyceroyl phosphate => D-Glyceraldehyde 3-phosphate. D-Glyceraldehyde 3-phosphate + Orthophosphate + NAD+ <=> 3-Phospho-D-glyceroyl phosphate + NADH + H+ (R01061, EC 1.2.1.12, 1.2.1.59). Catalysed by glyceraldehyde 3-phosphate dehydrogenase (phosphorylating): Hbor_27020; glyceraldehyde-3-phosphate dehydrogenase (NAD(P)+) (phosphorylating): Hbor_26990. Alternatively: D-Glyceraldehyde 3-phosphate + Orthophosphate + NADP+ <=> 3-Phospho-D-glyceroyl phosphate + NADPH + H+ (R01063, EC 1.2.1.59). Catalysed by glyceraldehyde-3-phosphate dehydrogenase (NAD(P)+) (phosphorylating): Hbor_26990.
4. D-Glyceraldehyde 3-phosphate <=> Glycerone phosphate (R01015, EC 5.3.1.1). Catalysed by triosephosphate isomerase (TIM): Hbor_19250.
5. D-Glyceraldehyde 3-phosphate + Glycerone phosphate => D-Fructose 1,6-bisphosphate. D-Fructose 1,6-bisphosphate <=> Glycerone phosphate + D-Glyceraldehyde 3-phosphate (R01068, EC 4.1.2.13). Catalysed by fructose-bisphosphate aldolase, class II: Hbor_17380.
6. D-Fructose 1,6-bisphosphate => D-Fructose 6-phosphate. D-Fructose 1,6-bisphosphate + H2O <=> D-Fructose 6-phosphate + Orthophosphate (R00762, EC 3.1.3.11). Catalysed by fructose-1,6-bisphosphatase I: Hbor_17930.
7. D-Fructose 6-phosphate + D-Glyceraldehyde 3-phosphate => D-Erythrose 4-phosphate + D-Xylulose 5-phosphate. Reaction R01067. No gene is listed for this step.
8. D-Erythrose 4-phosphate + Glycerone phosphate => Sedoheptulose 1,7-bisphosphate. Sedoheptulose 1,7-bisphosphate <=> Glycerone phosphate + D-Erythrose 4-phosphate (R01829, EC 4.1.2.13). Catalysed by fructose-bisphosphate aldolase, class II: Hbor_17380.
9. From the product of step 7: D-Erythrose 4-phosphate + D-Fructose 6-phosphate => Sedoheptulose 7-phosphate + D-Glyceraldehyde 3-phosphate. Reaction R08575. No gene is listed for this step.
10. From the product of step 8: Sedoheptulose 1,7-bisphosphate => Sedoheptulose 7-phosphate. Reaction R01845. No gene is listed for this step.
11. Sedoheptulose 7-phosphate + D-Glyceraldehyde 3-phosphate => D-Ribose 5-phosphate + D-Xylulose 5-phosphate. Reaction R01641. No gene is listed for this step.
12. D-Ribose 5-phosphate <=> D-Ribulose 5-phosphate (R01056, EC 5.3.1.6). Catalysed by ribose 5-phosphate isomerase A: Hbor_00450.
13. From the product of step 11: D-Xylulose 5-phosphate => D-Ribulose 5-phosphate. Reaction R01529. No gene is listed for this step.
14. D-Ribulose 5-phosphate => D-Ribulose 1,5-bisphosphate. Reaction R01523. No gene is listed for this step.

Further reactions:
(S)-Malate <=> Pyruvate + CO2. (S)-Malate + NADP+ <=> Pyruvate + CO2 + NADPH + H+ (R00216, EC 1.1.1.40). Catalysed by malate dehydrogenase (oxaloacetate-decarboxylating)(NADP+): Hbor_08740, Hbor_33170.

Modules complete in this genome:
CAM (Crassulacean acid metabolism), dark (M00168)
